Coenzyme metabolism > tetrapyrrol biosynthesis > 5-aminolevulinic acid formation > glutamyl-tRNA reductase
Phyllostachys edulis, MapMan bin assignment (PLAZA 5.0)

Identifier: 7.12.1.2
Parent bin: Coenzyme metabolism > tetrapyrrol biosynthesis > 5-aminolevulinic acid formation

Genes assigned to this bin (3):
- PH02Gene14878
- PH02Gene41172
- PH02Gene30262
